Benzoate degradation - Pantoea alhagi
KEGG pathway palh00362
Organism: Pantoea alhagi (Prokaryotes > Bacteria > Enterobacteria > Pantoea)
The steps and any description are KEGG's general ones. This genome's genes are matched to them by orthology.
Class: Metabolism > Xenobiotics biodegradation and metabolism

[Reactions]
* 2-Oxo-2,3-dihydrofuran-5-acetate => 3-Oxoadipate. 2-Oxo-2,3-dihydrofuran-5-acetate + H2O <=> 3-Oxoadipate (R02991, EC 3.1.1.24). Catalysed by 3-oxoadipate enol-lactonase: B1H58_20420.
* Cyclohexane-1-carboxylate => trans-4-Hydroxycyclohexanecarboxylate. Cyclohexane-1-carboxylate + 2 Reduced ferredoxin + Oxygen + 2 H+ <=> trans-4-Hydroxycyclohexanecarboxylate + 2 Oxidized ferredoxin + H2O (R13327, EC 1.14.15.40). Catalysed by ferredoxin, 2Fe-2S: B1H58_12465.
* 2-Hydroxymuconate <=> gamma-Oxalocrotonate (R03966, EC 5.3.2.6). Catalysed by 4-oxalocrotonate tautomerase: B1H58_20430.
* 3-Oxoadipyl-CoA => Succinyl-CoA + Acetyl-CoA. Succinyl-CoA + Acetyl-CoA <=> CoA + 3-Oxoadipyl-CoA (R00829, EC 2.3.1.16). Catalysed by acetyl-CoA acyltransferase: B1H58_08820, B1H58_13345.
* 3-Hydroxypimeloyl-CoA => 3-Oxopimeloyl-CoA. 3-Hydroxypimeloyl-CoA + NAD+ <=> 3-Oxopimeloyl-CoA + NADH + H+ (R05305, EC 1.1.1.35). Catalysed by 3-hydroxyacyl-CoA dehydrogenase / enoyl-CoA hydratase / 3-hydroxybutyryl-CoA epimerase: B1H58_13350; 3-hydroxyacyl-CoA dehydrogenase / enoyl-CoA hydratase / 3-hydroxybutyryl-CoA epimerase / enoyl-CoA isomerase: B1H58_08825.
* 3-Oxopimeloyl-CoA => Glutaryl-CoA. 3-Oxopimeloyl-CoA + CoA <=> Glutaryl-CoA + Acetyl-CoA (R05586, EC 2.3.1.16). Catalysed by acetyl-CoA acyltransferase: B1H58_08820, B1H58_13345.
* Crotonoyl-CoA => (S)-3-Hydroxybutanoyl-CoA. (S)-3-Hydroxybutanoyl-CoA <=> Crotonoyl-CoA + H2O (R03026, EC 4.2.1.17). Catalysed by 3-hydroxyacyl-CoA dehydrogenase / enoyl-CoA hydratase / 3-hydroxybutyryl-CoA epimerase: B1H58_13350; 3-hydroxyacyl-CoA dehydrogenase / enoyl-CoA hydratase / 3-hydroxybutyryl-CoA epimerase / enoyl-CoA isomerase: B1H58_08825.
* Acetoacetyl-CoA => Acetyl-CoA. 2 Acetyl-CoA <=> CoA + Acetoacetyl-CoA (R00238, EC 2.3.1.16). Catalysed by acetyl-CoA acyltransferase: B1H58_08820, B1H58_13345.
